Menaquinone biosynthesis in Deinococcus cellulosilyticus NBRC 106333 = KACC 11606

Class: Quinol/quinone metabolism. Proteins placed by automatic annotation (unreviewed entries).

Sub-pathway: menaquinol from 1,4-dihydroxy-2-naphthoate
Step 2 of 2: demethylmenaquinone methyltransferase (EC 2.1.1.163). Genes: menG (DC3_26710, A0A511N3N6)
  a 2-demethylmenaquinol + S-adenosyl-L-methionine = a menaquinol + S-adenosyl-L-homocysteine + H(+) [RHEA:42640]

Not placed at a step:
Member: futalosine hydrolase (EC 3.2.2.26). Genes: mqnB (DC3_31050, A0A511N3M1)
  futalosine + H2O = dehypoxanthine futalosine + hypoxanthine [RHEA:25904]
Member: aminodeoxyfutalosine synthase (EC 2.5.1.120). Genes: mqnE (DC3_10300, A0A511MXR7)
  3-[(1-carboxyvinyl)-oxy]benzoate + S-adenosyl-L-methionine + H2O = 6-amino-6-deoxyfutalosine + hydrogencarbonate + L-methionine + H(+) [RHEA:33075]
Member: cyclic dehypoxanthinyl futalosine synthase (EC 1.21.98.1). Genes: mqnC (DC3_20960, A0A511N212)
  dehypoxanthine futalosine + S-adenosyl-L-methionine = cyclic dehypoxanthinylfutalosinate + 5'-deoxyadenosine + L-methionine + H(+) [RHEA:33083]
Member: 5,8-dihydroxy-2-naphthoate synthase (EC 4.1.99.29). Genes: mqnD (DC3_31040, A0A511N3M5)
  cyclic dehypoxanthinylfutalosinate = 1,4-dihydroxy-6-naphthoate + dihydroxyacetone [RHEA:33087]
Member: chorismate dehydratase (EC 4.2.1.151). Genes: mqnA (DC3_10290, A0A511MXT7)
  chorismate = 3-[(1-carboxyvinyl)-oxy]benzoate + H2O [RHEA:40051]
Other members. Genes: menC (DC3_50310, A0A511NA42)
